Organism: Paraprevotella clara YIT 11840. Proteins placed by automatic annotation (unreviewed entries).

Member: beta-ketoacyl-[acyl-carrier-protein] synthase III (EC 2.3.1.180). Genes: fabH (HMPREF9441_03266, G5SV94)
  malonyl-[ACP] + acetyl-CoA + H(+) = 3-oxobutanoyl-[ACP] + CO2 + CoA [RHEA:12080]
Member: 3-oxoacyl-[acyl-carrier-protein] reductase (EC 1.1.1.100). Genes: HMPREF9441_02682 (G5STH8)
  a (3R)-hydroxyacyl-[ACP] + NADP(+) = a 3-oxoacyl-[ACP] + NADPH + H(+) [RHEA:17397]
Member: beta-ketoacyl-[acyl-carrier-protein] synthase I (EC 2.3.1.41); beta-ketoacyl-[acyl-carrier-protein] synthase II (EC 2.3.1.179). Genes: HMPREF9441_00794 (G5SN66)
  a fatty acyl-[ACP] + malonyl-[ACP] + H(+) = a 3-oxoacyl-[ACP] + holo-[ACP] + CO2 [RHEA:22836]
  (9Z)-hexadecenoyl-[ACP] + malonyl-[ACP] + H(+) = 3-oxo-(11Z)-octadecenoyl-[ACP] + holo-[ACP] + CO2 [RHEA:55040]
Other members. Genes: acpP (HMPREF9441_00795, G5SN67), acpP (HMPREF9441_02903, G5SU48), HMPREF9441_04031 (G5SXA1)

Pathway: fatty acid biosynthesis (lipid metabolism) in Paraprevotella clara YIT 11840.
